# Protein modification > targeting peptide maturation > mitochondrion > IMP inner mitochondrial membrane signal peptidase heterodimer

Organism: Oryza sativa Kitaake
Source: MapMan bin assignment (PLAZA 5.0)

Protein modification > targeting peptide maturation > mitochondrion > IMP inner mitochondrial membrane signal peptidase heterodimer > component IMP1 (1):
- OsKitaake11g200700

Protein modification > targeting peptide maturation > mitochondrion > IMP inner mitochondrial membrane signal peptidase heterodimer > component IMP2 (2):
OsKitaake03g039000, OsKitaake04g024700

Identifier: 18.11.2.1
Parent bin: Protein modification > targeting peptide maturation > mitochondrion
Child terms with annotated genes: Protein modification > targeting peptide maturation > mitochondrion > IMP inner mitochondrial membrane signal peptidase heterodimer > component IMP1 (1); Protein modification > targeting peptide maturation > mitochondrion > IMP inner mitochondrial membrane signal peptidase heterodimer > component IMP2 (2)
